Organism: Salinomyces thailandicus. Proteins placed by automatic annotation (unreviewed entries).

Other members. Genes: B0A50_04044 (A0A4U0TZQ2), B0A50_01953 (A0A4U0U9P7)

Pathway: biotin biosynthesis (cofactor biosynthesis) in Salinomyces thailandicus.
